One subsystem of Mycolicibacterium sp. 46.1-1 (Dengtongchu/Genome-metabolic-model), a genome-scale metabolic model of Mycolicibacterium sp.: 3 reactions and 2 genes.
The model file names no subsystems; reactions are grouped by the subsystem or pathway that their identifiers have in BiGG, VMH, KEGG or MetaCyc, so a group may be only a fragment of its pathway.

1. Acetolactate decarboxylase, EC 4.1.1.5
   (S)-2-Acetolactate + H+ -> R Acetoin + CO2  (cytosol)
   Genes: NODE_30_length_54502_cov_46_151352_30
   Rhea 21580, 21581; KEGG R02948; MetaNetX MNXR95270

2. Phosphoglycolate phosphatase
   2-Phosphoglycolate + H2O -> Glycolate + Phosphate  (cytosol)
   Genes: NODE_2_length_509190_cov_56_511901_449

3. Tagatose-6-phosphate kinase
   ATP + D-Tagatose 6-phosphate -> ADP + D-Tagatose 1,6-biphosphate + H+  (cytosol)

Genes: NODE_30_length_54502_cov_46_151352_30, NODE_2_length_509190_cov_56_511901_449

Subsystem: Carbohydrate Metabolism